Ggps1
Organism: Mus musculus (translated from human by orthology)
Identifier: Q9WTN0
Protein name: Geranylgeranyl pyrophosphate synthase

Regulation collected from pathway and interaction resources:
- Egr1 (Early growth response protein 1) induces transcription of Ggps1 [ENCODE-proximal, ExTRI, HOCOMOCO, JASPAR, PAZAR, TRRUST, DoRothEA confidence A; PMID 21224049, 21983072]
- Binding partners, no direction known: Ggps1 [HINT, HuRI, IntAct; PMID 16698791, 30016091, 30275041, 31427399, 25416956, 31515488, 32296183]